A KEGG organism pathway
Organism: Haloquadratum walsbyi C23 (Prokaryotes > Archaea > Methanobacteriota > Haloquadratum)
Genes are placed on KEGG's reference pathway by orthology. The organism may not use every step.

Interactions and regulation (reference wiring, genes placed by orthology):
Key: -> activation, -| inhibition, => induced expression, =| repressed expression, --- binding, -+- dissociation, ..> indirect effect, -/- lost interaction, ... state change.
pduO -> Cob(II)alamin (binding/association)
Cobamide coenzyme --- ygfD

Genes:
pduO (Hqrw_2543): ATP:cob(I)alamin adenosyltransferase [K00798; EC 2.5.1.17]
ygfD (Hqrw_2544): YgfD family GTPase [K07588; EC 3.6.5.-]

The pathway described above: Cobalamin transport and metabolism - Haloquadratum walsbyi C23
KEGG pathway hwc04980
Class: Organismal Systems > Digestive system
